Pentose phosphate pathway in Prosthecobacter fusiformis

Class: Carbohydrate degradation. Proteins placed by automatic annotation (unreviewed entries).

Sub-pathway: D-glyceraldehyde 3-phosphate and beta-D-fructose 6-phosphate from D-ribose 5-phosphate and D-xylulose 5-phosphate (non-oxidative stage)
Step 2 of 3: transaldolase (EC 2.2.1.2). Genes: tal (EI77_02399, A0A4R7S2P4)
  D-sedoheptulose 7-phosphate + D-glyceraldehyde 3-phosphate = D-erythrose 4-phosphate + beta-D-fructose 6-phosphate [RHEA:17053]

Sub-pathway: D-ribulose 5-phosphate from D-glucose 6-phosphate (oxidative stage)
Step 1 of 3: glucose-6-phosphate dehydrogenase (NADP(+)) (EC 1.1.1.49); glucose-6-phosphate dehydrogenase [NAD(P)(+)] (EC 1.1.1.363). Genes: zwf (EI77_01189, A0A4R7SU80)
  D-glucose 6-phosphate + NADP(+) = 6-phospho-D-glucono-1,5-lactone + NADPH + H(+) [RHEA:15841]
Step 3 of 3: phosphogluconate dehydrogenase (NADP(+)-dependent, decarboxylating) (EC 1.1.1.44). Genes: EI77_00835 (A0A4R7SS21)
  6-phospho-D-gluconate + NADP(+) = D-ribulose 5-phosphate + CO2 + NADPH [RHEA:10116]
